C5-Branched dibasic acid metabolism - Pantoea anthophila
KEGG pathway pano00660
Organism: Pantoea anthophila (Prokaryotes > Bacteria > Enterobacteria > Pantoea)
Genes are placed on KEGG's reference pathway by orthology. The organism may not use every step.
Only part of this genome's gene assignments is listed here.
Class: Metabolism > Carbohydrate metabolism

## Isoleucine biosynthesis, pyruvate => 2-oxobutanoate (module M00535, partly present)
Step 1: Pyruvate => (R)-2-Methylmalate. Reaction R07399.
Step 2: (R)-2-Methylmalate <=> 2-Methylmaleate. (R)-2-Methylmalate <=> 2-Methylmaleate + H2O (R03896, EC 4.2.1.35). Catalysed by 3-isopropylmalate/(R)-2-methylmalate dehydratase large subunit: leuC (OJ965_17795); 3-isopropylmalate/(R)-2-methylmalate dehydratase small subunit: leuD (OJ965_17800).
Step 3: 2-Methylmaleate <=> D-erythro-3-Methylmalate. 2-Methylmaleate + H2O <=> D-erythro-3-Methylmalate (R03898, EC 4.2.1.35). Catalysed by 3-isopropylmalate/(R)-2-methylmalate dehydratase large subunit: leuC; 3-isopropylmalate/(R)-2-methylmalate dehydratase small subunit: leuD.
Step 4: D-erythro-3-Methylmalate <=> 2-Oxobutanoate. 2-Oxobutanoate + CO2 + NADH + H+ <=> D-erythro-3-Methylmalate + NAD+ (R00994, EC 1.1.1.85). Catalysed by 3-isopropylmalate dehydrogenase: leuB (OJ965_17790).

## Further reactions
- Pyruvate => (S)-2-Acetolactate. (S)-2-Acetolactate + CO2 <=> 2 Pyruvate (R00226, EC 2.2.1.6). Catalysed by acetolactate synthase I/II/III large subunit: ilvG (OJ965_03550), ilvI (OJ965_17780), alsS (OJ965_20930); acetolactate synthase I/III small subunit: ilvN (OJ965_17775); acetolactate synthase II small subunit: ilvM (OJ965_03555).
- (S)-2-Acetolactate => (R)-Acetoin. (S)-2-Acetolactate <=> (R)-Acetoin + CO2 (R02948, EC 4.1.1.5). Catalysed by acetolactate decarboxylase: budA (OJ965_20925).
- Itaconate <=> Itaconyl-CoA. ATP + Itaconate + CoA <=> ADP + Orthophosphate + Itaconyl-CoA (R02404, EC 6.2.1.5). Catalysed by succinyl-CoA synthetase alpha subunit: sucD (OJ965_15595); succinyl-CoA synthetase beta subunit: sucC (OJ965_15600).
